# Integrated stress response (ISR) signaling pathway - Aquihabitans daechungensis
KEGG pathway adae04156
Organism: Aquihabitans daechungensis (Prokaryotes > Bacteria > Actinomycetota > Aquihabitans)
Projected from a reference pathway through KEGG orthologs, so not all of it need apply to this organism.
Only part of this genome's gene assignments is listed here.
Class: Cellular Processes > Cell growth and death

Genes:
  dnaK (ACE2AJ_12350): molecular chaperone DnaK [K04043]
  groL (ACE2AJ_07470): chaperonin GroEL [K04077; EC 5.6.1.7]
  groL (ACE2AJ_13960): chaperonin GroEL [K04077; EC 5.6.1.7]
